phosphatidylinositol 3-kinase class I signaling pathway
Mus musculus, Rat Genome Database Pathway Ontology annotations

Phosphatidylinositol kinases represent a family of lipid kinases that phosphorylate the 3' position of the inositol ring in target substrates. They are grouped into three classes: class I further subdivided into subclass A and B, class II and class III. By far the best known and characterized is class I, particularly IA that signals downstream of receptor tyrosine kinases and engages the Akt family of kinases.

Identifier: PW:0000963
Parent terms: is a phosphatidylinositol 3-kinase signaling pathway
Child terms with annotated genes: phosphatidylinositol 3-kinase-Akt signaling pathway (58)
Evidence codes: ISO sequence orthology

Genes annotated directly: ISO from PID (47):
Itk, Plcg1, Pik3cd, Zap70, Dapp1, Arf6, Pik3cg, Arf5, Syk, Fgr, Rhoa, Cyth3, Pik3r3, Hsp90aa1, Cyth2, Fyn, Cyth1, Adap1, Inppl1, Blk, Lyn, Pik3r2, Blnk, Btk, Lck,
Inpp5d, Arf1, Arap3, Pik3r5, Plcg2, Nras, Hck, Pik3ca, Foxo3, Rap1a, Pik3r6, Rac1, Src, Pik3r1, Plekha2, Yes1, Pten, Sgk1, Pdpk1, Hras, Pik3cb, Plekha1

Further genes annotated to more specific terms (44):
- Prkdc (protein kinase, DNA activated, catalytic polypeptide)
- Ywhab (tyrosine 3-monooxygenase/tryptophan 5-monooxygenase activation protein, beta polypeptide)
- Gsk3a (glycogen synthase kinase 3 alpha)
- Hif1a (hypoxia inducible factor 1, alpha subunit)
- Akt2 (Akt serine/threonine kinase 2)
- Ywhag (tyrosine 3-monooxygenase/tryptophan 5-monooxygenase activation protein, gamma polypeptide)
- Cdkn1a (cyclin dependent kinase inhibitor 1A)
- Prkaca (protein kinase, cAMP dependent, catalytic, alpha)
- Sp1 (trans-acting transcription factor 1)
- Akt1 (Akt serine/threonine kinase 1)
- Esr1 (estrogen receptor 1 (alpha))
- Ywhaq (tyrosine 3-monooxygenase/tryptophan 5-monooxygenase activation protein theta)
- Mtor (mechanistic target of rapamycin kinase)
- Raf1 (Raf1 proto-oncogene, serine/threonine kinase)
- Map3k5 (mitogen-activated protein kinase kinase kinase 5)
- Tbc1d4 (TBC1 domain family, member 4)
- Casp9 (caspase 9)
- Ywhaz (tyrosine 3-monooxygenase/tryptophan 5-monooxygenase activation protein, zeta polypeptide)
- Gsk3b (glycogen synthase kinase 3 beta)
- Kpna1 (karyopherin subunit alpha 1)
- Sfn (stratifin)
- Ppp2r1a (protein phosphatase 2, regulatory subunit A, alpha)
- Mapkap1 (mitogen-activated protein kinase associated protein 1)
- Ywhae (tyrosine 3-monooxygenase/tryptophan 5-monooxygenase activation protein, epsilon polypeptide)
- Foxo1 (forkhead box O1)
- Akt3 (Akt serine/threonine kinase 3)
- Phlpp2 (PH domain and leucine rich repeat protein phosphatase 2)
- Phlpp1 (PH domain and leucine rich repeat protein phosphatase 1)
- Ppp2r2a (protein phosphatase 2, regulatory subunit B, alpha)
- Ckb (creatine kinase, brain)
- Chuk (conserved helix-loop-helix ubiquitous kinase)
- Pgr (progesterone receptor)
- Insr (insulin receptor)
- Bad (BCL2-associated agonist of cell death)
- Mlst8 (MTOR associated protein, LST8 homolog (S. cerevisiae))
- Ywhah (tyrosine 3-monooxygenase/tryptophan 5-monooxygenase activation protein, eta polypeptide)
- Ppp2cb (protein phosphatase 2 (formerly 2A), catalytic subunit, beta isoform)
- Rictor (RPTOR independent companion of MTOR, complex 2)
- Foxo4 (forkhead box O4)
- Slc2a4 (solute carrier family 2 (facilitated glucose transporter), member 4)
- Ppp2ca (protein phosphatase 2 (formerly 2A), catalytic subunit, alpha isoform)
- Vegfa (vascular endothelial growth factor A)
- Ppp2r1b (protein phosphatase 2, regulatory subunit A, beta)
- Cdkn1b (cyclin dependent kinase inhibitor 1B)
